A KEGG organism pathway
Organism: Phycisphaera mikurensis (Prokaryotes > Bacteria > Planctomycetota > Phycisphaera)
Derived from the reference map by orthology, which does not show that the pathway is active here.

Reaction sequence 1 (genes listed for only part of it)
1. Glycine + NAD+ => ADP-5-ethyl-4-methylthiazole-2-carboxylate. Reaction R12026. No gene is listed for this step.
2. ADP-5-ethyl-4-methylthiazole-2-carboxylate => 2-(2-Carboxy-4-methylthiazol-5-yl)ethyl phosphate. Reaction R10711. No gene is listed for this step.
3. New starting compound: Aminoimidazole ribotide => 4-Amino-2-methyl-5-(phosphooxymethyl)pyrimidine. Aminoimidazole ribotide + S-Adenosyl-L-methionine <=> 4-Amino-2-methyl-5-(phosphooxymethyl)pyrimidine + 5'-Deoxyadenosine + L-Methionine + Formate + CO (R03472, EC 4.1.99.17). Catalysed by phosphomethylpyrimidine synthase: thiC (PSMK_29680).
4. 4-Amino-2-methyl-5-(phosphooxymethyl)pyrimidine => 4-Amino-5-hydroxymethyl-2-methylpyrimidine diphosphate. Reaction R04509. No gene is listed for this step.
5. 4-Amino-5-hydroxymethyl-2-methylpyrimidine diphosphate + 2-(2-Carboxy-4-methylthiazol-5-yl)ethyl phosphate => Thiamin monophosphate. 4-Amino-5-hydroxymethyl-2-methylpyrimidine diphosphate + 2-(2-Carboxy-4-methylthiazol-5-yl)ethyl phosphate <=> Thiamin monophosphate + Diphosphate + CO2 (R10712, EC 2.5.1.3). Catalysed by thiamine-phosphate pyrophosphorylase: thiE (PSMK_18860).
6. Thiamin monophosphate => Thiamin diphosphate. ATP + Thiamin monophosphate <=> ADP + Thiamin diphosphate (R00617, EC 2.7.4.16). Catalysed by thiamine-monophosphate kinase: thiL (PSMK_26870).

Further reactions
1-Deoxy-D-xylulose 5-phosphate + Iminoglycine + Thiocarboxy-[sulfur-carrier protein] => 2-[(2R,5Z)-2-Carboxy-4-methylthiazol-5(2H)-ylidene]ethyl phosphate. 1-Deoxy-D-xylulose 5-phosphate + Iminoglycine + Thiocarboxy-[sulfur-carrier protein] <=> 2-[(2R,5Z)-2-Carboxy-4-methylthiazol-5(2H)-ylidene]ethyl phosphate + Sulfur-carrier protein + 2 H2O (R10247, EC 2.8.1.10). Catalysed by thiazole synthase: thiG (PSMK_14160).
Thiamin monophosphate => Thiamine. Thiamin monophosphate + H2O <=> Thiamine + Orthophosphate (R02135, EC 3.1.3.1). Catalysed by alkaline phosphatase: PSMK_24910.
4-Amino-5-hydroxymethyl-2-methylpyrimidine diphosphate + 4-Methyl-5-(2-phosphooxyethyl)thiazole => Thiamin monophosphate. 4-Amino-5-hydroxymethyl-2-methylpyrimidine diphosphate + 4-Methyl-5-(2-phosphooxyethyl)thiazole <=> Diphosphate + Thiamin monophosphate (R03223, EC 2.5.1.3). Catalysed by thiamine-phosphate pyrophosphorylase: thiE.
Thiamin diphosphate => Thiamin triphosphate. Thiamin diphosphate + ADP <=> Thiamin triphosphate + AMP (R11319, EC 2.7.4.3). Catalysed by adenylate kinase: adk (PSMK_11260), PSMK_11820.
D-Glyceraldehyde 3-phosphate + Pyruvate => 1-Deoxy-D-xylulose 5-phosphate. Pyruvate + D-Glyceraldehyde 3-phosphate <=> 1-Deoxy-D-xylulose 5-phosphate + CO2 (R05636, EC 2.2.1.7). Catalysed by 1-deoxy-D-xylulose-5-phosphate synthase: dxs (PSMK_27630).
[Enzyme]-cysteine + L-Cysteine => [Enzyme]-S-sulfanylcysteine. [Enzyme]-cysteine + L-Cysteine <=> [Enzyme]-S-sulfanylcysteine + L-Alanine (R07460, EC 2.8.1.7). Catalysed by cysteine desulfurase: PSMK_30370.

This pathway is Thiamine metabolism - Phycisphaera mikurensis.
KEGG pathway phm00730
Class: Metabolism > Metabolism of cofactors and vitamins
